Organism: Paraburkholderia piptadeniae. Proteins placed by automatic annotation (unreviewed entries).

Sub-pathway: acetoacetate and fumarate from L-phenylalanine
Step 1 of 6: phenylalanine 4-monooxygenase (EC 1.14.16.1). Genes: phhA (BN2476_700068, A0A1N7SS01)
  (6R)-L-erythro-5,6,7,8-tetrahydrobiopterin + L-phenylalanine + O2 = (4aS,6R)-4a-hydroxy-L-erythro-5,6,7,8-tetrahydrobiopterin + L-tyrosine [RHEA:20273]
Step 4 of 6: homogentisate 1,2-dioxygenase (EC 1.13.11.5). Genes: hmgA (BN2476_80120, A0A1N7RMB1)
  homogentisate + O2 = 4-maleylacetoacetate + H(+) [RHEA:15449]

Not placed at a step:
Other members. Genes: BN2476_80121 (A0A1N7RM85), BN2476_140007 (A0A1N7RRT7), BN2476_670041 (A0A1N7SNJ1)

Pathway: L-phenylalanine degradation (amino-acid degradation) in Paraburkholderia piptadeniae.
